# Sulfur metabolism - Maritalea myrionectae
KEGG pathway mmyr00920
Organism: Maritalea myrionectae (Prokaryotes > Bacteria > Alphaproteobacteria > Maritalea)
Projected from a reference pathway through KEGG orthologs, so not all of it need apply to this organism.
Class: Metabolism > Energy metabolism

## Cysteine biosynthesis, serine => cysteine (module M00021, complete in this genome)
Step 1: L-Serine => O-Acetyl-L-serine. L-Serine + Acetyl-CoA <=> O-Acetyl-L-serine + CoA (R00586, EC 2.3.1.30). Catalysed by serine O-acetyltransferase: MXMO3_01628.
Step 2: O-Acetyl-L-serine + Hydrogen sulfide => L-Cysteine. O-Acetyl-L-serine + Hydrogen sulfide <=> L-Cysteine + Acetate (R00897, EC 2.5.1.47). Catalysed by cysteine synthase: MXMO3_02221.

## Assimilatory sulfate reduction, sulfate => H2S (module M00176, partly present)
Step 1: Sulfate <=> Adenylyl sulfate. ATP + Sulfate <=> Diphosphate + Adenylyl sulfate (R00529, EC 2.7.7.4). Catalysed by bifunctional enzyme CysN/CysC: MXMO3_02219; sulfate adenylyltransferase subunit 2: MXMO3_02220.
Step 2: Adenylyl sulfate => 3'-Phosphoadenylyl sulfate. ATP + Adenylyl sulfate <=> ADP + 3'-Phosphoadenylyl sulfate (R00509, EC 2.7.1.25). Catalysed by bifunctional enzyme CysN/CysC: MXMO3_02219.
Step 3: 3'-Phosphoadenylyl sulfate => Sulfite. Thioredoxin + 3'-Phosphoadenylyl sulfate <=> Thioredoxin disulfide + Sulfite + Adenosine 3',5'-bisphosphate (R02021, EC 1.8.4.8). Catalysed by phosphoadenosine phosphosulfate reductase: MXMO3_01509.
Step 4: Sulfite <=> Hydrogen sulfide. Hydrogen sulfide + 3 NADP+ + 3 H2O <=> Sulfite + 3 NADPH + 3 H+ (R00858, EC 1.8.1.2). Catalysed by sulfite reductase (NADPH) hemoprotein beta-component: MXMO3_01508.

## Further reactions
- 3-(Methylthio)propanoate => 3-(Methylthio)propanoyl-CoA. ATP + 3-(Methylthio)propanoate + CoA <=> AMP + Diphosphate + 3-(Methylthio)propanoyl-CoA (R10820, EC 6.2.1.44). Catalysed by 3-(methylthio)propionyl---CoA ligase: MXMO3_00964.
- 3'-Phosphoadenylyl sulfate => Adenylyl sulfate. 3'-Phosphoadenylyl sulfate + H2O <=> Adenylyl sulfate + Orthophosphate (R00508, EC 3.1.3.7). Catalysed by 3'(2'), 5'-bisphosphate nucleotidase: MXMO3_02511.
- O-Succinyl-L-homoserine + Hydrogen sulfide => Succinate + L-Homocysteine. O-Succinyl-L-homoserine + Hydrogen sulfide <=> L-Homocysteine + Succinate (R01288, EC 2.5.1.48, 2.5.1.-). Catalysed by cystathionine gamma-synthase: MXMO3_01189; O-succinylhomoserine sulfhydrylase: MXMO3_03001.
- Hydrogen sulfide => Polysulfide. n Hydrogen sulfide + n Quinone <=> Polysulfide + n Hydroquinone (R10152, EC 1.8.5.4). Catalysed by sulfide:quinone oxidoreductase: MXMO3_00809.
- Thiosulfate => Sulfite. Thiosulfate + Cyanide ion <=> Sulfite + Thiocyanate (R01931, EC 2.8.1.1). Catalysed by thiosulfate/3-mercaptopyruvate sulfurtransferase: MXMO3_01183.
- L-Homoserine => O-Succinyl-L-homoserine. Succinyl-CoA + L-Homoserine <=> CoA + O-Succinyl-L-homoserine (R01777, EC 2.3.1.46). Catalysed by homoserine O-succinyltransferase/O-acetyltransferase: MXMO3_01522.

## Modules complete in this genome
- Cysteine biosynthesis, serine => cysteine (M00021)
